Organism: Cucumis sativus
Source: MapMan bin assignment (MapMan store resource 536)

Genes assigned to this bin (1):
- csav3_5g035770

MapMan bin: Carbohydrate metabolism > starch metabolism > degradation > dephosphorylation > phosphoglucan phosphatase (SEX4)
Identifier: 3.2.3.2.1
Parent bin: Carbohydrate metabolism > starch metabolism > degradation > dephosphorylation
